Glyoxylate and dicarboxylate metabolism - Cellulosimicrobium cellulans
KEGG pathway cceu00630
Organism: Cellulosimicrobium cellulans (Prokaryotes > Bacteria > Actinomycetota > Cellulosimicrobium)
Derived from the reference map by orthology, which does not show that the pathway is active here.
Class: Metabolism > Carbohydrate metabolism

Glyoxylate cycle (module M00012, complete in this genome):
1) Acetyl-CoA + Oxaloacetate <=> Citrate. Citrate + CoA <=> Acetyl-CoA + H2O + Oxaloacetate (R00351, EC 2.3.3.1). Catalysed by citrate synthase: CBR64_15025.
2) Citrate <=> cis-Aconitate. Citrate <=> cis-Aconitate + H2O (R01325, EC 4.2.1.3). Catalysed by aconitate hydratase: CBR64_17520.
3) cis-Aconitate <=> Isocitrate. Isocitrate <=> cis-Aconitate + H2O (R01900, EC 4.2.1.3). Catalysed by aconitate hydratase: CBR64_17520.
4) Isocitrate => Glyoxylate. Isocitrate <=> Succinate + Glyoxylate (R00479, EC 4.1.3.1). Catalysed by isocitrate/methylisocitrate lyase: CBR64_14735.
5) Acetyl-CoA + Glyoxylate <=> (S)-Malate. (S)-Malate + CoA <=> Acetyl-CoA + H2O + Glyoxylate (R00472, EC 2.3.3.9). Catalysed by malate synthase: CBR64_01385, CBR64_14730.
6) (S)-Malate <=> Oxaloacetate. (S)-Malate + NAD+ <=> Oxaloacetate + NADH + H+ (R00342, EC 1.1.1.37). Catalysed by malate dehydrogenase: CBR64_14175, CBR64_08070.

Further reactions:
- Acetyl-CoA => Acetoacetyl-CoA. 2 Acetyl-CoA <=> CoA + Acetoacetyl-CoA (R00238, EC 2.3.1.9). Catalysed by acetyl-CoA C-acetyltransferase: CBR64_11045, CBR64_05015, CBR64_15780, CBR64_14750.
- Propanoyl-CoA => (S)-Methylmalonyl-CoA. ATP + Propanoyl-CoA + HCO3- <=> ADP + Orthophosphate + (S)-Methylmalonyl-CoA (R01859, EC 6.4.1.3). Catalysed by acetyl-CoA/propionyl-CoA/long-chain acyl-CoA carboxylase, biotin carboxylase, biotin carboxyl carrier protein: CBR64_09520, CBR64_15335; propionyl-CoA/long-chain acyl-CoA carboxylase carboxyl transferase subunit: CBR64_15370.
- 2-Phosphoglycolate => Glycolate. 2-Phosphoglycolate + H2O <=> Glycolate + Orthophosphate (R01334, EC 3.1.3.18). Catalysed by phosphoglycolate phosphatase: CBR64_10325.
- Hydrogen peroxide => Oxygen. 2 Hydrogen peroxide <=> Oxygen + 2 H2O (R00009, EC 1.11.1.6). Catalysed by catalase: CBR64_17060.
- Glycine => L-Serine. 5,10-Methylenetetrahydrofolate + Glycine + H2O <=> Tetrahydrofolate + L-Serine (R00945, EC 2.1.2.1). Catalysed by glycine hydroxymethyltransferase: CBR64_14220.
- Glycine => Ammonia. Glycine + Tetrahydrofolate + NAD+ <=> 5,10-Methylenetetrahydrofolate + Ammonia + CO2 + NADH + H+ (R01221, EC 1.4.1.27). Catalysed by dihydrolipoyl dehydrogenase: CBR64_01005, CBR64_20350; glycine cleavage system T protein (aminomethyltransferase): CBR64_08100; glycine cleavage system H protein: CBR64_08105.
- Glyoxylate => 2-Hydroxy-3-oxopropanoate. 2 Glyoxylate <=> 2-Hydroxy-3-oxopropanoate + CO2 (R00013, EC 4.1.1.47). Catalysed by tartronate-semialdehyde synthase: CBR64_01360.
- 2-Oxoglutarate + Glyoxylate => 2-Hydroxy-3-oxoadipate. 2-Hydroxy-3-oxoadipate + CO2 <=> 2-Oxoglutarate + Glyoxylate (R00474, EC 2.2.1.5). Catalysed by multifunctional 2-oxoglutarate metabolism enzyme: CBR64_02060.
- L-Glutamate => L-Glutamine. ATP + L-Glutamate + Ammonia <=> ADP + Orthophosphate + L-Glutamine (R00253, EC 6.3.1.2). Catalysed by glutamine synthetase: CBR64_20430, CBR64_20580.
- Hydroxypyruvate <=> 2-Hydroxy-3-oxopropanoate (R01394, EC 5.3.1.22). Catalysed by hydroxypyruvate isomerase: CBR64_01370.
- D-Glycerate <=> 2-Hydroxy-3-oxopropanoate. D-Glycerate + NAD+ <=> 2-Hydroxy-3-oxopropanoate + NADH + H+ (R01745, EC 1.1.1.60). Catalysed by 2-hydroxy-3-oxopropionate reductase: CBR64_01365.
- D-Glycerate <=> 2-Hydroxy-3-oxopropanoate. D-Glycerate + NADP+ <=> 2-Hydroxy-3-oxopropanoate + NADPH + H+ (R01747, EC 1.1.1.60). Catalysed by 2-hydroxy-3-oxopropionate reductase: CBR64_01365.
- D-Glycerate => 2-Phospho-D-glycerate. D-Glycerate + ATP <=> 2-Phospho-D-glycerate + ADP (R08572, EC 2.7.1.165). Catalysed by glycerate 2-kinase: CBR64_02745, CBR64_20250.
- Acetate => Acetyl-CoA. ATP + Acetate + CoA <=> AMP + Diphosphate + Acetyl-CoA (R00235, EC 6.2.1.1). Catalysed by acetyl-CoA synthetase: CBR64_11690.
- 4-Hydroxy-2-oxoglutarate <=> Pyruvate + Glyoxylate (R00470, EC 4.1.3.42). Catalysed by 2-dehydro-3-deoxyphosphogluconate aldolase / (4S)-4-hydroxy-2-oxoglutarate aldolase: CBR64_14615.
- N-Formylderivatives => Formate. 10-Formyltetrahydrofolate + H2O <=> Formate + Tetrahydrofolate (R00944, EC 3.5.1.10). Catalysed by formyltetrahydrofolate deformylase: CBR64_14210.

Modules complete in this genome:
- Glyoxylate cycle (M00012)
